Bipolaris_sorokiniana_COBRApy_compatible (JorgeAEP/JorgeEspejel_MasterThesis): Sphingolipid metabolism
Organism: Bipolaris sorokiniana
35 reactions and 31 genes.

1. palmitoyl-CoA:L-serine C-palmitoyltransferase (decarboxylating) (R01281), EC 2.3.1.50
   L-Serine + Palmitoyl-CoA ⇌ CoA + CO2 + 3-Dehydrosphinganine  (system)
   Genes: COCSADRAFT_316156
   Note: Included by getKEGGModelForOrganism (using HMMs)

2. sphinganine:NADP+ 3-oxidoreductase (R02978), EC 1.1.1.102
   NADP+ + Sphinganine ⇌ NADPH + H+ + 3-Dehydrosphinganine  (system)
   Genes: COCSADRAFT_202066
   Note: Included by getKEGGModelForOrganism (using HMMs)

3. sphingomyelin cholinephosphohydrolase (R02541), EC 3.1.4.12
   H2O + Sphingomyelin ⇌ N-Acylsphingosine + Choline phosphate  (system)
   Genes: COCSADRAFT_120120 or COCSADRAFT_148624 or COCSADRAFT_84405
   Note: Included by getKEGGModelForOrganism (using HMMs)

4. N-acylsphingosine amidohydrolase (R01494), EC 3.5.1.23
   H2O + N-Acylsphingosine ⇌ Fatty acid + Sphingosine  (system)
   Genes: COCSADRAFT_107545
   Note: Included by getKEGGModelForOrganism (using HMMs)

5. N-acylsphingosine amidohydrolase (R06518), EC 3.5.1.23
   H2O + Dihydroceramide ⇌ Fatty acid + Sphinganine  (system)
   Genes: COCSADRAFT_39120 or COCSADRAFT_107545
   Note: Included by getKEGGModelForOrganism (using HMMs)

6. phytoceramide amidohydrolase (R06528), EC 3.5.1.23
   H2O + Phytoceramide ⇌ Fatty acid + Phytosphingosine  (system)
   Genes: COCSADRAFT_39120 or COCSADRAFT_183659 or COCSADRAFT_107545
   Note: Included by getKEGGModelForOrganism (using HMMs)

7. sphinganine,ferrocytochrome b5:oxygen oxidoreductase (C4-hydroxylating) (R06525), EC 1.14.18.5
   Oxygen + 2 H+ + Sphinganine + 2 Ferrocytochrome b5 ⇌ H2O + 2 Ferricytochrome b5 + Phytosphingosine  (system)
   Genes: COCSADRAFT_176504
   Note: Included by getKEGGModelForOrganism (using HMMs)

8. dihydroceramide,ferrocytochrome b5:oxygen oxidoreductase (4,5-dehydrogenating) (R06519), EC 1.14.19.17
   Oxygen + 2 H+ + 2 Ferrocytochrome b5 + Dihydroceramide ⇌ 2 H2O + N-Acylsphingosine + 2 Ferricytochrome b5  (system)
   Genes: COCSADRAFT_108938
   Note: Included by getKEGGModelForOrganism (using HMMs)

9. ATP:ceramide 1-phosphotransferase (R01495), EC 2.7.1.138
   ATP + N-Acylsphingosine ⇌ ADP + Ceramide 1-phosphate  (system)
   Genes: COCSADRAFT_129645
   Note: Included by getKEGGModelForOrganism (using HMMs)

10. 3-sn-phosphatidate phosphohydrolase (R06522), EC 3.1.3.4, 3.1.3.-
   H2O + Ceramide 1-phosphate ⇌ Orthophosphate + N-Acylsphingosine  (system)
   Genes: COCSADRAFT_114850 or COCSADRAFT_179122 or COCSADRAFT_39128 or COCSADRAFT_31629
   Note: Included by getKEGGModelForOrganism (using HMMs)

11. acyl-CoA:sphingosine N-acyltransferase (R01496), EC 2.3.1.24, 2.3.1.291, 2.3.1.297, 2.3.1.298
   Acyl-CoA + Sphingosine ⇌ CoA + N-Acylsphingosine  (system)
   Genes: COCSADRAFT_184175
   Note: Included by getKEGGModelForOrganism (using HMMs)

12. UDP-glucose:N-acylsphingosine D-glucosyltransferase (R01497), EC 2.4.1.80
   UDP-glucose + N-Acylsphingosine ⇌ UDP + Glucosylceramide  (system)
   Genes: XP_007697025.1
   Note: Included by getKEGGModelForOrganism (using HMMs)

13. D-glucosyl-N-acylsphingosine glucohydrolase (R01498), EC 3.2.1.45
   H2O + Glucosylceramide ⇌ D-Glucose + N-Acylsphingosine  (system)
   Genes: XP_007695168.1
   Note: Included by getKEGGModelForOrganism (using HMMs)

14. beta-D-galactosyl-1,4-beta-D-glucosylceramide galactohydrolase (R03355), EC 3.2.1.23
   H2O + Lactosylceramide ⇌ D-Galactose + Glucosylceramide  (system)
   Genes: XP_007702082.1 or XP_007699052.1 or XP_007700086.1 or XP_007702833.1
   Note: Included by getKEGGModelForOrganism (using HMMs)

15. globotriosylceramide galactohydrolase (R03618), EC 3.2.1.22
   H2O + alpha-D-Galactosyl-(1->4)-beta-D-galactosyl-(1->4)-beta-D-glucosyl-(1<->1)-ceramide ⇌ D-Galactose + Lactosylceramide  (system)
   Genes: XP_007700949.1 or XP_007697049.1 or XP_007700192.1
   Note: Included by getKEGGModelForOrganism (using HMMs)

16. D-galactosyl-N-acetyl-D-galactosaminyl-(N-acetylneuraminyl)-D- galactosyl-D-glucosylceramide galactohydrolase (R04633), EC 3.2.1.23
   H2O + D-Galactosyl-N-acetyl-D-galactosaminyl-(N-acetylneuraminyl)-D-galactosyl-D-glucosylceramide ⇌ D-Galactose + N-Acetyl-D-galactosaminyl-(N-acetylneuraminyl)-D-galactosyl-D-glucosylceramide  (system)
   Genes: XP_007699052.1 or XP_007700086.1 or XP_007702833.1
   Note: Included by getKEGGModelForOrganism (using HMMs)

17. Gal-beta1->3GalNAc-beta1->4Gal-beta1->4Glc-beta1->1'Cer (GA1) galactohydrolase (R05112), EC 3.2.1.23
   H2O + GA1 ⇌ D-Galactose + GA2  (system)
   Genes: XP_007699052.1 or XP_007700086.1 or XP_007702833.1
   Note: Included by getKEGGModelForOrganism (using HMMs)

18. GalNAc-beta1->4Gal-beta1->4Glc-beta1->1'Cer (GA2) N-acetylhexosaminohydrolase (R03492), EC 3.2.1.52
   H2O + GA2 ⇌ N-Acetyl-D-galactosamine + Lactosylceramide  (system)
   Genes: XP_007695599.1 or XP_007700591.1
   Note: Included by getKEGGModelForOrganism (using HMMs)

19. globoside N-acetylhexosaminohydrolase (R04184), EC 3.2.1.52
   N-Acetyl-D-galactosamine + alpha-D-Galactosyl-(1->4)-beta-D-galactosyl-(1->4)-beta-D-glucosyl-(1<->1)-ceramide ⇌ H2O + Globoside  (system)
   Genes: XP_007695599.1 or XP_007700591.1
   Note: Included by getKEGGModelForOrganism (using HMMs)

20. N-acetyl-D-galactosaminyl-(N-acetylneuraminyl)-D-galactosyl-D-glucosylceramide N-acetylhexosaminohydrolase (R04586), EC 3.2.1.52
   H2O + N-Acetyl-D-galactosaminyl-(N-acetylneuraminyl)-D-galactosyl-D-glucosylceramide ⇌ N-Acetyl-D-galactosamine + GM3  (system)
   Genes: XP_007695599.1 or XP_007700591.1
   Note: Included by getKEGGModelForOrganism (using HMMs)

21. gangliotriaosylceramide-II3-sulfate N-acetylgalactosaminohydrolase (R12963), EC 3.2.1.52
   H2O + Gangliotriaosylceramide-II3 sulfate ⇌ N-Acetyl-D-galactosamine + Lactosylceramide sulfate  (system)
   Genes: XP_007695599.1 or XP_007700591.1
   Note: Included by getKEGGModelForOrganism (using HMMs)

22. lactosylceramide-sulfate sulfohydrolase (R12961), EC 3.1.6.8
   H2O + Lactosylceramide sulfate ⇌ Sulfate + Lactosylceramide  (system)
   Genes: COCSADRAFT_33247
   Note: Included by getKEGGModelForOrganism (using HMMs)

23. sulfatide sulfohydrolase; (R04856), EC 3.1.6.1, 3.1.6.8
   H2O + Sulfatide ⇌ Sulfate + Galactosylceramide  (system)
   Genes: COCSADRAFT_33247
   Note: Included by getKEGGModelForOrganism (using HMMs)

24. rxn02820 (R04016), EC 2.4.1.-
   UDP-alpha-D-galactose + Galactosylceramide → UDP + Digalactosylceramide  (system)

25. digalactosylceramide galactohydrolase (R04019), EC 3.2.1.22
   H2O + Digalactosylceramide → D-Galactose + Galactosylceramide  (system)
   Genes: XP_007700949.1 or XP_007697049.1 or XP_007700192.1
   Note: Included by getKEGGModelForOrganism (using HMMs)

26. dihydroceramide,ferrocytochrome b5:oxygen oxidoreductase (C4-hydroxylating) (R06526), EC 1.14.18.5
   Oxygen + 2 H+ + 2 Ferrocytochrome b5 + Dihydroceramide ⇌ H2O + 2 Ferricytochrome b5 + Phytoceramide  (system)
   Genes: COCSADRAFT_176504
   Note: Included by getKEGGModelForOrganism (using HMMs)

27. acyl-CoA: phytosphingosine N-acyltransferase (R06527), EC 2.3.1.297
   Phytosphingosine + C26-CoA ⇌ CoA + Phytoceramide  (system)
   Genes: COCSADRAFT_41400 or COCSADRAFT_184175
   Note: Included by getKEGGModelForOrganism (using HMMs)

28. ATP:sphinganine 1-phosphotransferase (R02976), EC 2.7.1.91
   ATP + Sphinganine ⇌ ADP + Sphinganine 1-phosphate  (system)
   Genes: COCSADRAFT_129645
   Note: Included by getKEGGModelForOrganism (using HMMs)

29. sphinganine-1-phosphate pamlmitaldehyde-lyase (R02464), EC 4.1.2.27
   Sphinganine 1-phosphate ⇌ Ethanolamine phosphate + Hexadecanal  (system)
   Genes: COCSADRAFT_142688
   Note: Included by getKEGGModelForOrganism (using HMMs)

30. sphingosine-1-phosphate palmitaldehyde-lyase (phosphoethanolamine-forming) (R06516), EC 4.1.2.27, 4.1.2.-
   Sphingosine 1-phosphate ⇌ Ethanolamine phosphate + Hexadecenal  (system)
   Genes: COCSADRAFT_142688
   Note: Included by getKEGGModelForOrganism (using HMMs)

31. 3-sn-phosphatidate phosphohydrolase (R06520), EC 3.1.3.4, 3.1.3.-
   H2O + Sphinganine 1-phosphate ⇌ Orthophosphate + Sphinganine  (system)
   Genes: COCSADRAFT_114850 or COCSADRAFT_179122 or COCSADRAFT_39128 or COCSADRAFT_31629 or COCSADRAFT_177466
   Note: Included by getKEGGModelForOrganism (using HMMs)

32. acyl-CoA:sphingosine N-acyltransferase (R06517), EC 2.3.1.24, 2.3.1.291, 2.3.1.297, 2.3.1.298
   Acyl-CoA + Sphinganine ⇌ CoA + Dihydroceramide  (system)
   Genes: COCSADRAFT_41400 or COCSADRAFT_184175
   Note: Included by getKEGGModelForOrganism (using HMMs)

33. ATP:sphingosine 1-phosphotransferase; (R01926), EC 2.7.1.91
   ATP + Sphingosine ⇌ ADP + Sphingosine 1-phosphate  (system)
   Genes: COCSADRAFT_129645
   Note: Included by getKEGGModelForOrganism (using HMMs)

34. 3-sn-phosphatidate phosphohydrolase (R06521), EC 3.1.3.4, 3.1.3.-
   H2O + Sphingosine 1-phosphate ⇌ Orthophosphate + Sphingosine  (system)
   Genes: COCSADRAFT_114850 or COCSADRAFT_179122 or COCSADRAFT_39128 or COCSADRAFT_31629
   Note: Included by getKEGGModelForOrganism (using HMMs)

35. D-glucosylsphingosine glucohydrolase (R13178), EC 3.2.1.45
   H2O + D-Glucosylsphingosine → D-Glucose + Sphingosine  (system)
   Genes: XP_007695168.1
   Note: Included by getKEGGModelForOrganism (using HMMs)

Genes: COCSADRAFT_316156, COCSADRAFT_107545, COCSADRAFT_129645, COCSADRAFT_184175, XP_007697025.1, XP_007695168.1, COCSADRAFT_142688, COCSADRAFT_120120, COCSADRAFT_148624, COCSADRAFT_84405, COCSADRAFT_202066, XP_007702082.1, XP_007699052.1, XP_007700086.1, XP_007702833.1, XP_007695599.1, XP_007700591.1, XP_007700949.1, XP_007697049.1, XP_007700192.1, COCSADRAFT_33247, COCSADRAFT_41400, COCSADRAFT_39120, COCSADRAFT_108938, COCSADRAFT_114850, COCSADRAFT_179122, COCSADRAFT_39128, COCSADRAFT_31629, COCSADRAFT_177466, COCSADRAFT_176504, COCSADRAFT_183659